Organism: Triticum aestivum
Source: MapMan bin assignment (PLAZA 5.0)

Genes assigned to this bin (8):
LOC542885, LOC123123614, LOC543414, LOC123043421, LOC123187246, LOC543362, LOC123087803, LOC542886

MapMan bin: Secondary metabolism > phenolics > flavonoid biosynthesis > polyketide/acetate pathway > acetyl-CoA carboxylase (ACC)
Identifier: 9.2.2.1.4
Parent bin: Secondary metabolism > phenolics > flavonoid biosynthesis > polyketide/acetate pathway
